A KEGG organism pathway
Organism: Ramlibacter tataouinensis (Prokaryotes > Bacteria > Betaproteobacteria > Ramlibacter)
Derived from the reference map by orthology, which does not show that the pathway is active here.

[Reaction sequence 1]
1) Pyruvate + Thiamin diphosphate => 2-(alpha-Hydroxyethyl)thiamine diphosphate. Pyruvate + Thiamin diphosphate <=> 2-(alpha-Hydroxyethyl)thiamine diphosphate + CO2 (R00014, EC 1.2.4.1). Catalysed by pyruvate dehydrogenase E1 component: aceE (Rta_05160), aceE (Rta_18670).
2) 2-(alpha-Hydroxyethyl)thiamine diphosphate + Enzyme N6-(lipoyl)lysine <=> [Dihydrolipoyllysine-residue acetyltransferase] S-acetyldihydrolipoyllysine + Thiamin diphosphate (R03270, EC 1.2.4.1). Catalysed by pyruvate dehydrogenase E1 component: aceE.
3) [Dihydrolipoyllysine-residue acetyltransferase] S-acetyldihydrolipoyllysine => Acetyl-CoA + Enzyme N6-(dihydrolipoyl)lysine. Acetyl-CoA + Enzyme N6-(dihydrolipoyl)lysine <=> CoA + [Dihydrolipoyllysine-residue acetyltransferase] S-acetyldihydrolipoyllysine (R02569, EC 2.3.1.12). Catalysed by pyruvate dehydrogenase E2 component (dihydrolipoyllysine-residue acetyltransferase): aceF (Rta_18680).
  Alternative to steps 1-3: Pyruvate => Acetyl-CoA. Pyruvate + CoA + NAD+ <=> Acetyl-CoA + CO2 + NADH + H+ (R00209, EC 1.2.1.104). Catalysed by pyruvate dehydrogenase E1 component: aceE; dihydrolipoyl dehydrogenase: lpd (Rta_10510), Rta_18700, Rta_18810; pyruvate dehydrogenase E2 component (dihydrolipoyllysine-residue acetyltransferase): aceF.
4) Enzyme N6-(dihydrolipoyl)lysine <=> Enzyme N6-(lipoyl)lysine. Enzyme N6-(dihydrolipoyl)lysine + NAD+ <=> Enzyme N6-(lipoyl)lysine + NADH + H+ (R07618, EC 1.8.1.4). Catalysed by dihydrolipoyl dehydrogenase: lpd, Rta_18700, Rta_18810.

[Reaction sequence 2]
1) Octanoyl-[acp] => [Lipoyl-carrier protein E2]-N6-octanoyl-L-lysine. Octanoyl-[acp] + Lipoyl-carrier protein E2 <=> [Lipoyl-carrier protein E2]-N6-octanoyl-L-lysine + Acyl-carrier protein (R12427, EC 2.3.1.181). Catalysed by lipoyl(octanoyl) transferase: lipB (Rta_03510).
2) [Lipoyl-carrier protein E2]-N6-octanoyl-L-lysine => Enzyme N6-(dihydrolipoyl)lysine. [Lipoyl-carrier protein E2]-N6-octanoyl-L-lysine + [Fe-S] cluster scaffold protein carrying a [4Fe-4S]2+ cluster + 2 S-Adenosyl-L-methionine + 2 Reduced [2Fe-2S] ferredoxin + 8 H+ <=> Enzyme N6-(dihydrolipoyl)lysine + [Fe-S] cluster scaffold protein + 2 Hydrogen sulfide + 4 Fe2+ + 2 L-Methionine + 2 5'-Deoxyadenosine + 2 Oxidized [2Fe-2S] ferredoxin (R12423, EC 2.8.1.8). Catalysed by lipoyl synthase: lipA (Rta_03500).
3) From the substrate of step 1: Octanoyl-[acp] => [Glycine cleavage system H]-N6-octanoyl-L-lysine. Octanoyl-[acp] + Glycine cleavage system H <=> [Glycine cleavage system H]-N6-octanoyl-L-lysine + Acyl-carrier protein (R12428, EC 2.3.1.181). Catalysed by lipoyl(octanoyl) transferase: lipB.
4) [Glycine cleavage system H]-N6-octanoyl-L-lysine => Dihydrolipoylprotein. [Glycine cleavage system H]-N6-octanoyl-L-lysine + [Fe-S] cluster scaffold protein carrying a [4Fe-4S]2+ cluster + 2 S-Adenosyl-L-methionine + 2 Reduced [2Fe-2S] ferredoxin + 8 H+ <=> Dihydrolipoylprotein + [Fe-S] cluster scaffold protein + 2 Hydrogen sulfide + 4 Fe2+ + 2 L-Methionine + 2 5'-Deoxyadenosine + 2 Oxidized [2Fe-2S] ferredoxin (R12424, EC 2.8.1.8). Catalysed by lipoyl synthase: lipA.

[Reaction sequence 3]
1) Glycine + Lipoylprotein <=> [Protein]-S8-aminomethyldihydrolipoyllysine + CO2 (R03425, EC 1.4.4.2). Catalysed by glycine cleavage system P protein (glycine dehydrogenase): gcvP (Rta_14660).
2) [Protein]-S8-aminomethyldihydrolipoyllysine + Tetrahydrofolate <=> Dihydrolipoylprotein + 5,10-Methylenetetrahydrofolate + Ammonia (R04125, EC 2.1.2.10). Catalysed by glycine cleavage system T protein (aminomethyltransferase): gcvT (Rta_14680).
3) Dihydrolipoylprotein <=> Lipoylprotein. Dihydrolipoylprotein + NAD+ <=> Lipoylprotein + NADH + H+ (R03815, EC 1.8.1.4). Catalysed by dihydrolipoyl dehydrogenase: lpd, Rta_18700, Rta_18810.
4) From the substrate of step 2: Glycine + Tetrahydrofolate => Ammonia + 5,10-Methylenetetrahydrofolate. Glycine + Tetrahydrofolate + NAD+ <=> 5,10-Methylenetetrahydrofolate + Ammonia + CO2 + NADH + H+ (R01221, EC 1.4.1.27). Catalysed by glycine cleavage system P protein (glycine dehydrogenase): gcvP; dihydrolipoyl dehydrogenase: lpd, Rta_18700, Rta_18810; glycine cleavage system T protein (aminomethyltransferase): gcvT; glycine cleavage system H protein: gcvH (Rta_14670).

[Further reactions]
  Links Enzyme N6-(dihydrolipoyl)lysine + 2-Methylpropanoyl-CoA and [Dihydrolipoyllysine-residue (2-methylpropanoyl)transferase] S-(2-methylpropanoyl)dihydrolipoyllysine. 2-Methylpropanoyl-CoA + Enzyme N6-(dihydrolipoyl)lysine <=> CoA + [Dihydrolipoyllysine-residue (2-methylpropanoyl)transferase] S-(2-methylpropanoyl)dihydrolipoyllysine (R02662, EC 2.3.1.168). Catalysed by 2-oxoisovalerate dehydrogenase E2 component (dihydrolipoyl transacylase): bkdB (Rta_10500).
  Links Enzyme N6-(dihydrolipoyl)lysine + (S)-2-Methylbutanoyl-CoA and [Dihydrolipoyllysine-residue (2-methylpropanoyl)transferase] S-(2-methylbutanoyl)dihydrolipoyllysine. (S)-2-Methylbutanoyl-CoA + Enzyme N6-(dihydrolipoyl)lysine <=> CoA + [Dihydrolipoyllysine-residue (2-methylpropanoyl)transferase] S-(2-methylbutanoyl)dihydrolipoyllysine (R03174, EC 2.3.1.168). Catalysed by 2-oxoisovalerate dehydrogenase E2 component (dihydrolipoyl transacylase): bkdB.
  Links Enzyme N6-(dihydrolipoyl)lysine + 3-Methylbutanoyl-CoA and [Dihydrolipoyllysine-residue (2-methylpropanoyl)transferase] S-(3-methylbutanoyl)dihydrolipoyllysine. 3-Methylbutanoyl-CoA + Enzyme N6-(dihydrolipoyl)lysine <=> CoA + [Dihydrolipoyllysine-residue (2-methylpropanoyl)transferase] S-(3-methylbutanoyl)dihydrolipoyllysine (R04097, EC 2.3.1.168). Catalysed by 2-oxoisovalerate dehydrogenase E2 component (dihydrolipoyl transacylase): bkdB.
  2-Oxoglutarate + Thiamin diphosphate => 3-Carboxy-1-hydroxypropyl-ThPP. 2-Oxoglutarate + Thiamin diphosphate <=> 3-Carboxy-1-hydroxypropyl-ThPP + CO2 (R00621, EC 1.2.4.2). Catalysed by 2-oxoglutarate dehydrogenase E1 component: sucA (Rta_18790).
  3-Carboxy-1-hydroxypropyl-ThPP + Enzyme N6-(lipoyl)lysine <=> [Dihydrolipoyllysine-residue succinyltransferase] S-succinyldihydrolipoyllysine + Thiamin diphosphate (R03316, EC 1.2.4.2). Catalysed by 2-oxoglutarate dehydrogenase E1 component: sucA.
  Links Thiamin diphosphate + 3-Methyl-2-oxobutanoic acid and 2-Methyl-1-hydroxypropyl-ThPP. 3-Methyl-2-oxobutanoic acid + Thiamin diphosphate <=> 2-Methyl-1-hydroxypropyl-ThPP + CO2 (R07599, EC 1.2.4.4). Catalysed by 2-oxoisovalerate dehydrogenase E1 component subunit alpha: bkdA1 (Rta_10480); 2-oxoisovalerate dehydrogenase E1 component subunit beta: bkdA2 (Rta_10490).
  Links 2-Methyl-1-hydroxypropyl-ThPP + Enzyme N6-(lipoyl)lysine and Thiamin diphosphate + [Dihydrolipoyllysine-residue (2-methylpropanoyl)transferase] S-(2-methylpropanoyl)dihydrolipoyllysine. 2-Methyl-1-hydroxypropyl-ThPP + Enzyme N6-(lipoyl)lysine <=> [Dihydrolipoyllysine-residue (2-methylpropanoyl)transferase] S-(2-methylpropanoyl)dihydrolipoyllysine + Thiamin diphosphate (R07600, EC 1.2.4.4). Catalysed by 2-oxoisovalerate dehydrogenase E1 component subunit alpha: bkdA1; 2-oxoisovalerate dehydrogenase E1 component subunit beta: bkdA2.
  Links Thiamin diphosphate + 4-Methyl-2-oxopentanoate and 3-Methyl-1-hydroxybutyl-ThPP. 4-Methyl-2-oxopentanoate + Thiamin diphosphate <=> 3-Methyl-1-hydroxybutyl-ThPP + CO2 (R07601, EC 1.2.4.4). Catalysed by 2-oxoisovalerate dehydrogenase E1 component subunit alpha: bkdA1; 2-oxoisovalerate dehydrogenase E1 component subunit beta: bkdA2.
  Links 3-Methyl-1-hydroxybutyl-ThPP + Enzyme N6-(lipoyl)lysine and Thiamin diphosphate + [Dihydrolipoyllysine-residue (2-methylpropanoyl)transferase] S-(3-methylbutanoyl)dihydrolipoyllysine. 3-Methyl-1-hydroxybutyl-ThPP + Enzyme N6-(lipoyl)lysine <=> [Dihydrolipoyllysine-residue (2-methylpropanoyl)transferase] S-(3-methylbutanoyl)dihydrolipoyllysine + Thiamin diphosphate (R07602, EC 1.2.4.4). Catalysed by 2-oxoisovalerate dehydrogenase E1 component subunit alpha: bkdA1; 2-oxoisovalerate dehydrogenase E1 component subunit beta: bkdA2.
  Links Thiamin diphosphate + (S)-3-Methyl-2-oxopentanoic acid and 2-Methyl-1-hydroxybutyl-ThPP. (S)-3-Methyl-2-oxopentanoic acid + Thiamin diphosphate <=> 2-Methyl-1-hydroxybutyl-ThPP + CO2 (R07603, EC 1.2.4.4). Catalysed by 2-oxoisovalerate dehydrogenase E1 component subunit alpha: bkdA1; 2-oxoisovalerate dehydrogenase E1 component subunit beta: bkdA2.
  Links 2-Methyl-1-hydroxybutyl-ThPP + Enzyme N6-(lipoyl)lysine and Thiamin diphosphate + [Dihydrolipoyllysine-residue (2-methylpropanoyl)transferase] S-(2-methylbutanoyl)dihydrolipoyllysine. 2-Methyl-1-hydroxybutyl-ThPP + Enzyme N6-(lipoyl)lysine <=> [Dihydrolipoyllysine-residue (2-methylpropanoyl)transferase] S-(2-methylbutanoyl)dihydrolipoyllysine + Thiamin diphosphate (R07604, EC 1.2.4.4). Catalysed by 2-oxoisovalerate dehydrogenase E1 component subunit alpha: bkdA1; 2-oxoisovalerate dehydrogenase E1 component subunit beta: bkdA2.
  [Dihydrolipoyllysine-residue succinyltransferase] S-glutaryldihydrolipoyllysine => Enzyme N6-(dihydrolipoyl)lysine + Glutaryl-CoA. Glutaryl-CoA + Enzyme N6-(dihydrolipoyl)lysine <=> CoA + [Dihydrolipoyllysine-residue succinyltransferase] S-glutaryldihydrolipoyllysine (R02571, EC 2.3.1.61). Catalysed by 2-oxoglutarate dehydrogenase E2 component (dihydrolipoamide succinyltransferase): sucB (Rta_18800).
  [Dihydrolipoyllysine-residue succinyltransferase] S-succinyldihydrolipoyllysine => Succinyl-CoA + Enzyme N6-(dihydrolipoyl)lysine. Succinyl-CoA + Enzyme N6-(dihydrolipoyl)lysine <=> CoA + [Dihydrolipoyllysine-residue succinyltransferase] S-succinyldihydrolipoyllysine (R02570, EC 2.3.1.61). Catalysed by 2-oxoglutarate dehydrogenase E2 component (dihydrolipoamide succinyltransferase): sucB.

The pathway described above: Lipoic acid metabolism - Ramlibacter tataouinensis
KEGG pathway rta00785
Class: Metabolism > Metabolism of cofactors and vitamins

[Modules complete in this genome]
  Glycine cleavage system (M00621)
  Pyruvate oxidation, pyruvate => acetyl-CoA (M00307)
  Lipoic acid biosynthesis, plants and bacteria, octanoyl-ACP => dihydrolipoyl-E2/H (M00881)
